Organism: Pelagerythrobacter marensis. Proteins placed by automatic annotation (unreviewed entries).

Sub-pathway: menaquinol from 1,4-dihydroxy-2-naphthoate
Step 2 of 2: demethylmenaquinone methyltransferase (EC 2.1.1.163); 2-methoxy-6-polyprenyl-1,4-benzoquinol methylase (EC 2.1.1.201). Genes: ubiE (AM2010_2699, A0A0G3XDS5)
  a 2-demethylmenaquinol + S-adenosyl-L-methionine = a menaquinol + S-adenosyl-L-homocysteine + H(+) [RHEA:42640]
  a 2-methoxy-6-(all-trans-polyprenyl)benzene-1,4-diol + S-adenosyl-L-methionine = a 5-methoxy-2-methyl-3-(all-trans-polyprenyl)benzene-1,4-diol + S-adenosyl-L-homocysteine + H(+) [RHEA:28286]

Pathway: menaquinone biosynthesis (quinol/quinone metabolism) in Pelagerythrobacter marensis.
